Pathway: Arginine biosynthesis - Bradyrhizobium japonicum E109
KEGG pathway bjp00220
Organism: Bradyrhizobium japonicum E109 (Prokaryotes > Bacteria > Alphaproteobacteria > Bradyrhizobium)
Derived from the reference map by orthology, which does not show that the pathway is active here.
Class: Metabolism > Amino acid metabolism

[Ornithine biosynthesis, glutamate => ornithine (module M00028, complete in this genome)]
1) L-Glutamate => N-Acetyl-L-glutamate. Acetyl-CoA + L-Glutamate <=> CoA + N-Acetyl-L-glutamate (R00259, EC 2.3.1.1). Catalysed by glutamate N-acetyltransferase / amino-acid N-acetyltransferase: RN69_01035.
2) N-Acetyl-L-glutamate => N-Acetyl-L-glutamate 5-phosphate. ATP + N-Acetyl-L-glutamate <=> ADP + N-Acetyl-L-glutamate 5-phosphate (R02649, EC 2.7.2.8). Catalysed by acetylglutamate kinase: RN69_05965.
3) N-Acetyl-L-glutamate 5-phosphate => N-Acetyl-L-glutamate 5-semialdehyde. N-Acetyl-L-glutamate 5-semialdehyde + Orthophosphate + NADP+ <=> N-Acetyl-L-glutamate 5-phosphate + NADPH + H+ (R03443, EC 1.2.1.38). Catalysed by N-acetyl-gamma-glutamyl-phosphate reductase: argC (RN69_26435), RN69_26440.
4) N-Acetyl-L-glutamate 5-semialdehyde => N-Acetylornithine. N-Acetylornithine + 2-Oxoglutarate <=> N-Acetyl-L-glutamate 5-semialdehyde + L-Glutamate (R02283, EC 2.6.1.11). Catalysed by acetylornithine/N-succinyldiaminopimelate aminotransferase: RN69_05510, argD (RN69_24870).
5) N-Acetylornithine => L-Ornithine. N-Acetylornithine + H2O <=> Acetate + L-Ornithine (R00669, EC 3.5.1.16). Catalysed by acetylornithine deacetylase: RN69_21175, RN69_27365. Alternatively: N-Acetylornithine + L-Glutamate <=> L-Ornithine + N-Acetyl-L-glutamate (R02282, EC 2.3.1.35). Catalysed by glutamate N-acetyltransferase / amino-acid N-acetyltransferase: RN69_01035.

[Arginine biosynthesis, ornithine => arginine (module M00844, complete in this genome)]
1) Carbamoyl phosphate + L-Ornithine => L-Citrulline. Carbamoyl phosphate + L-Ornithine <=> Orthophosphate + L-Citrulline (R01398, EC 2.1.3.3). Catalysed by ornithine carbamoyltransferase: RN69_05515.
2) L-Citrulline + L-Aspartate => N-(L-Arginino)succinate. ATP + L-Citrulline + L-Aspartate <=> AMP + Diphosphate + N-(L-Arginino)succinate (R01954, EC 6.3.4.5). Catalysed by argininosuccinate synthase: RN69_02410.
3) N-(L-Arginino)succinate => L-Arginine + Fumarate. N-(L-Arginino)succinate <=> Fumarate + L-Arginine (R01086, EC 4.3.2.1). Catalysed by argininosuccinate lyase: RN69_07335.

[Ornithine-ammonia cycle (module M00978, partly present)]
1) Ammonia => L-Glutamine. ATP + L-Glutamate + Ammonia <=> ADP + Orthophosphate + L-Glutamine (R00253, EC 6.3.1.2). Catalysed by glutamine synthetase: RN69_05355, RN69_10175, glnA (RN69_23095), RN69_23770, RN69_27290, RN69_37730.
2) L-Glutamine => Carbamoyl phosphate. 2 ATP + L-Glutamine + HCO3- + H2O <=> 2 ADP + Orthophosphate + L-Glutamate + Carbamoyl phosphate (R00575, EC 6.3.5.5). Catalysed by carbamoyl-phosphate synthase large subunit: RN69_09510; carbamoyl-phosphate synthase small subunit: RN69_09540.
3) Carbamoyl phosphate => L-Citrulline. Reaction R01398 (RN69_05515), as in step 1 of module M00844.
4) L-Citrulline => N-(L-Arginino)succinate. Reaction R01954 (RN69_02410), as in step 2 of module M00844.
5) N-(L-Arginino)succinate => L-Arginine. Reaction R01086 (RN69_07335), as in step 3 of module M00844.
6) L-Arginine => CO2 + Ammonia. Reaction R13308. No gene is listed for this step.

[Further reactions]
  N-Acetyl-L-citrulline => L-Citrulline. N-Acetyl-L-citrulline + H2O <=> Acetate + L-Citrulline (R09107, EC 3.5.1.16). Catalysed by acetylornithine deacetylase: RN69_21175, RN69_27365.
  L-Arginine => L-Ornithine + Urea. L-Arginine + H2O <=> L-Ornithine + Urea (R00551, EC 3.5.3.1). Catalysed by arginase: RN69_17365.
  L-Glutamate <=> Ammonia. L-Glutamate + NAD+ + H2O <=> 2-Oxoglutarate + Ammonia + NADH + H+ (R00243, EC 1.4.1.2). Catalysed by glutamate dehydrogenase: RN69_06035.
  L-Glutamine => Ammonia. L-Glutamine + H2O <=> L-Glutamate + Ammonia (R00256, EC 3.5.1.2, 6.3.5.5). Catalysed by glutaminase: RN69_15930, RN69_28620; carbamoyl-phosphate synthase large subunit: RN69_09510; carbamoyl-phosphate synthase small subunit: RN69_09540; phosphoribosylformylglycinamidine synthase subunit PurQ / glutaminase: RN69_19425.
  Urea-1-carboxylate => CO2. Urea-1-carboxylate + H2O <=> 2 CO2 + 2 Ammonia (R00005, EC 3.5.1.54). Catalysed by allophanate hydrolase: RN69_05215, RN69_18925.
  Urea => Ammonia + HCO3-. Urea + 2 H2O <=> HCO3- + 2 Ammonia (R13420, EC 3.5.1.5). Catalysed by urease subunit alpha: ureC (RN69_40530), ureC (RN69_41150); urease subunit beta: ureB (RN69_40540), ureB (RN69_41155); urease subunit gamma: ureA (RN69_40545), RN69_41165.
  2-Oxoglutarate => L-Glutamate. L-Aspartate + 2-Oxoglutarate <=> Oxaloacetate + L-Glutamate (R00355, EC 2.6.1.1). Catalysed by aspartate aminotransferase: RN69_09310, RN69_12650.

[Compounds on the reference map, across all species]
CO2; Ammonia; L-Glutamate; 2-Oxoglutarate; L-Aspartate; L-Arginine; L-Glutamine; L-Ornithine; Urea; Fumarate; Carbamoyl phosphate; HCO3-; L-Citrulline; N-Acetylornithine; N-Acetyl-L-glutamate; Urea-1-carboxylate; N-Acetyl-L-glutamate 5-semialdehyde; N-(L-Arginino)succinate; N-Acetyl-L-glutamate 5-phosphate; N-Acetyl-L-citrulline; LysW-L-glutamate; LysW-L-glutamyl 5-phosphate; LysW-L-glutamate 5-semialdehyde; LysW-L-ornithine

[Modules complete in this genome]
  Ornithine biosynthesis, glutamate => ornithine (M00028)
  Arginine biosynthesis, ornithine => arginine (M00844)

[Related pathways]
  Citrate cycle (TCA cycle); Pyrimidine metabolism; Alanine, aspartate and glutamate metabolism; Arginine and proline metabolism; D-Amino acid metabolism; Nitrogen metabolism
